# Dolosigranulum pigrum KPL3274

Carbohydrate-active enzymes of this genome, by CAZy family (locus or protein name [GenBank protein]).
Taxonomy ID: 29394
Lineage: cellular organisms; Bacteria; Bacillati; Bacillota; Bacilli; Lactobacillales; Carnobacteriaceae; Dolosigranulum
Glycoside Hydrolases (GH) in 32 proteins; GlycosylTransferases (GT) in 18 proteins; Carbohydrate Esterases (CE) in 2 proteins; Carbohydrate-Binding Modules (CBM) in 9 proteins

GH1
  FE336_05975 (LacG) [QTJ58810.1]
  FE336_02010 [QTJ58071.1]
  FE336_06335 [QTJ58860.1]
  FE336_01960 [QTJ58061.1]
GH2
  FE336_02090 [QTJ58086.1]
GH3
  FE336_00805 (NagZ) [QTJ57840.1]
GH13
  FE336_08565 (TreC) [QTJ59244.1]
  FE336_00200 [QTJ57724.1]
  FE336_04510 [QTJ58538.1]
  FE336_08225 [QTJ59186.1]
  FE336_00820 [QTJ57843.1]
GH20
  FE336_01780 (fragment) [QTJ58026.1]
GH29
  FE336_00810 [QTJ57841.1]
  FE336_07735 [QTJ59119.1]
  FE336_06315 [QTJ58856.1]
GH32
  FE336_05085 [QTJ59280.1]
GH33
  FE336_02055 [QTJ58079.1]
GH36
  FE336_07730 [QTJ59118.1]
  FE336_07725 [QTJ59117.1]
GH38
  FE336_06330 [QTJ58859.1]
GH73
  FE336_05015 [QTJ58630.1]
GH73+CBM50
  FE336_07120 [QTJ59007.1]
GH92
  FE336_06325 [QTJ58858.1]
GH95
  FE336_05940 [QTJ58803.1]
GH112
  FE336_07455 (GnpA) [QTJ59066.1]
GH125
  FE336_06340 [QTJ58861.1]
GH170
  FE336_02020 [QTJ58073.1]
GT2
  FE336_03555 [QTJ58355.1]
  FE336_03560 [QTJ58356.1]
  FE336_04645 [QTJ58565.1]
  FE336_04600 [QTJ58556.1]
  FE336_04635 [QTJ58563.1]
GT4
  FE336_06810 [QTJ58950.1]
  FE336_08255 [QTJ59192.1]
  FE336_07190 [QTJ59020.1]
  FE336_08265 [QTJ59194.1]
GT5
  FE336_04520 (GlgA) [QTJ58540.1]
GT26
  FE336_06815 [QTJ58951.1]
GT28
  FE336_05730 (MurG) [QTJ58762.1]
GT35
  FE336_04515 [QTJ58539.1]
GT51
  FE336_04735 [QTJ58582.1]
  FE336_03370 [QTJ58320.1]
  FE336_05170 [QTJ58659.1]
GT119
  FE336_08125 [QTJ59168.1]
  FE336_08130 [QTJ59169.1]
CE4
  FE336_06910 [QTJ58969.1]
CE9
  FE336_06795 (NagA) [QTJ58947.1]
CBM40+GH33
  FE336_08030 [QTJ59149.1]
CBM41+CBM41+CBM48+GH13
  FE336_08200 [QTJ59181.1]
CBM48+GH13
  FE336_04535 (GlgB) [QTJ58543.1]
CBM50
  FE336_05585 [QTJ59286.1]
CBM50+CBM50
  FE336_03180 [QTJ58282.1]
CBM50+GH73+CBM50+CBM50+CBM50
  FE336_04875 [QTJ58608.1]
CBM51+GH98
  FE336_07755 [QTJ59122.1]